Vancomycin resistance - Rothia mucilaginosa
KEGG pathway rmu01502
Organism: Rothia mucilaginosa (Prokaryotes > Bacteria > Actinomycetota > Rothia)
Derived from the reference map by orthology, which does not show that the pathway is active here.
Class: Human Diseases > Drug resistance: antimicrobial

Vancomycin (VCM) is a glycopeptide antibiotic agent that inhibits the synthesis of peptidolgycan in the production of bacterial cell walls. It is active in most Gram-positive bacteria and acts by binding to the D-Ala-D-Ala C-terminus of pentapeptide, thus blocking the addition of subunits to the peptidoglycan backbone. The resistance to VCM was first described among enterococci in the late 1980s in Europe. Subsequently, vancomycin-resistant enteococci (VRE) have been observed in many countries. The genes encoding resistance are carried on plasmids that can tranfer themselves from cell to cell and on tranponsons that can jump from plamids to the chromosome. Up to now, at least six resistance operon types are characterized, namely VanA, VanB, VanC, VanD, VanE and VanG. The VanA and VanB operons are detected on plasmids or in the chromosome, whereas the rest are found in the chromosome. In addition, Streptomyces, which is non-pathogenic, non-glycopeptide-producing actinomycete, also shows high-level resistance to VCM. In Streptomyces, novel genes (vanK and vanJ) are characterized with no counterparts found in the resistance clusters of pathogenic bacteria. The expression of vancomycin resistance pathway is induced by the VanS-VanR two component system, and D-Ala-D-Lac or D-Ala-D-Ser dipsipeptides are formed in place of D-Ala-D-Ala dipeptide. Thus, VCM cannot bind to pentadepsipeptide[D-Lac] or pentadepsipeptide[D-Ser]. The D-Ala-D-Lac variation shows high levels of resistance to VCM, especially in VanA type, wheras the D-Ala-D-Ser variation shows low levels of resistance. The modified pepidoglycan can interact with cross-linking enzymes (PBPs), thus cell wall is successfully formed.

## Genes
RMDY18_08130: D-alanine-D-alanine ligase [K01921; EC 6.3.2.4]
RMDY18_05260: alanine racemase [K01775; EC 5.1.1.1]
RMDY18_13540: UDP-N-acetylmuramyl pentapeptide synthase [K01929; EC 6.3.2.10]
RMDY18_13520: UDP-N-acetylmuramyl pentapeptide phosphotransferase/UDP-N-acetylglucosamine-1-phosphate transferase [K01000; EC 2.7.8.13]
RMDY18_13490: UDP-N-acetylglucosamine:LPS N-acetylglucosamine transferase [K02563; EC 2.4.1.227]
